# Glycine, serine and threonine metabolism - Verrucosispora sp. NA02020
KEGG pathway ver00260
Organism: Verrucosispora sp. NA02020 (Prokaryotes > Bacteria > Actinomycetota > Micromonospora)
Genes are placed on KEGG's reference pathway by orthology. The organism may not use every step.
Class: Metabolism > Amino acid metabolism

Serine is derived from 3-phospho-D-glycerate, an intermediate of glycolysis, and glycine is derived from serine. Threonine is an essential amino acid, which animals cannot synthesize. In bacteria and plants, threonine is derived from aspartate.

Threonine biosynthesis, aspartate => homoserine => threonine (module M00018, complete in this genome):
1) L-Aspartate => 4-Phospho-L-aspartate. ATP + L-Aspartate <=> ADP + 4-Phospho-L-aspartate (R00480, EC 2.7.2.4). Catalysed by aspartate kinase: HUT12_30775.
2) 4-Phospho-L-aspartate => L-Aspartate 4-semialdehyde. L-Aspartate 4-semialdehyde + Orthophosphate + NADP+ <=> 4-Phospho-L-aspartate + NADPH + H+ (R02291, EC 1.2.1.11). Catalysed by aspartate-semialdehyde dehydrogenase: HUT12_26310, HUT12_30770.
3) L-Aspartate 4-semialdehyde <=> L-Homoserine. L-Homoserine + NAD+ <=> L-Aspartate 4-semialdehyde + NADH + H+ (R01773, EC 1.1.1.3). Catalysed by homoserine dehydrogenase: HUT12_26870. Alternatively: L-Homoserine + NADP+ <=> L-Aspartate 4-semialdehyde + NADPH + H+ (R01775, EC 1.1.1.3). Catalysed by homoserine dehydrogenase: HUT12_26870.
4) L-Homoserine => O-Phospho-L-homoserine. ATP + L-Homoserine <=> ADP + O-Phospho-L-homoserine (R01771, EC 2.7.1.39). Catalysed by homoserine kinase: HUT12_26830.
5) O-Phospho-L-homoserine => L-Threonine. O-Phospho-L-homoserine + H2O <=> L-Threonine + Orthophosphate (R01466, EC 4.2.3.1). Catalysed by threonine synthase: HUT12_06805, HUT12_26865, HUT12_29875.

Glycine cleavage system (module M00621, complete in this genome):
1) Glycine + Lipoylprotein <=> [Protein]-S8-aminomethyldihydrolipoyllysine + CO2 (R03425, EC 1.4.4.2). Catalysed by glycine cleavage system P protein (glycine dehydrogenase): gcvP (HUT12_18250).
2) [Protein]-S8-aminomethyldihydrolipoyllysine + Tetrahydrofolate <=> Dihydrolipoylprotein + 5,10-Methylenetetrahydrofolate + Ammonia (R04125, EC 2.1.2.10). Catalysed by glycine cleavage system T protein (aminomethyltransferase): gcvT (HUT12_24860).
3) Dihydrolipoylprotein => Lipoylprotein. Dihydrolipoylprotein + NAD+ <=> Lipoylprotein + NADH + H+ (R03815, EC 1.8.1.4). Catalysed by dihydrolipoyl dehydrogenase: lpdA (HUT12_24875).
4) From the substrate of step 2: Glycine + Tetrahydrofolate => Ammonia + 5,10-Methylenetetrahydrofolate. Glycine + Tetrahydrofolate + NAD+ <=> 5,10-Methylenetetrahydrofolate + Ammonia + CO2 + NADH + H+ (R01221, EC 1.4.1.27). Catalysed by glycine cleavage system P protein (glycine dehydrogenase): gcvP; dihydrolipoyl dehydrogenase: lpdA; glycine cleavage system T protein (aminomethyltransferase): gcvT; glycine cleavage system H protein: gcvH (HUT12_18295).

Cysteine biosynthesis, homocysteine + serine => cysteine (module M00338, complete in this genome):
1) L-Serine + L-Homocysteine => L-Cystathionine. L-Serine + L-Homocysteine <=> L-Cystathionine + H2O (R01290, EC 4.2.1.22). Catalysed by cystathionine beta-synthase: HUT12_04725.
2) L-Cystathionine <=> L-Cysteine. L-Cystathionine + H2O <=> L-Cysteine + Ammonia + 2-Oxobutanoate (R01001, EC 4.4.1.1). Catalysed by cystathionine gamma-lyase: HUT12_07705.

Serine biosynthesis, glycerate-3P => serine (module M00020, partly present):
1) 3-Phospho-D-glycerate <=> 3-Phosphonooxypyruvate. 3-Phospho-D-glycerate + NAD+ <=> 3-Phosphonooxypyruvate + NADH + H+ (R01513, EC 1.1.1.95). Catalysed by D-3-phosphoglycerate dehydrogenase / 2-oxoglutarate reductase: HUT12_07540.
2) 3-Phosphonooxypyruvate <=> O-Phospho-L-serine. O-Phospho-L-serine + 2-Oxoglutarate <=> 3-Phosphonooxypyruvate + L-Glutamate (R04173, EC 2.6.1.52). Catalysed by phosphoserine aminotransferase: HUT12_03055.
3) O-Phospho-L-serine => L-Serine. Reaction R00582. No gene is listed for this step.

Further reactions:
Glycine <=> L-Serine. 5,10-Methylenetetrahydrofolate + Glycine + H2O <=> Tetrahydrofolate + L-Serine (R00945, EC 2.1.2.1). Catalysed by glycine hydroxymethyltransferase: HUT12_20525, HUT12_26780.
L-Serine => Pyruvate. L-Serine <=> Pyruvate + Ammonia (R00220, EC 4.3.1.17, 4.3.1.19). Catalysed by L-serine dehydratase: HUT12_03105; threonine dehydratase: HUT12_04790.
Betaine aldehyde => Betaine. Betaine aldehyde + NAD+ + H2O <=> Betaine + NADH + 2 H+ (R02565, EC 1.2.1.8). Catalysed by betaine-aldehyde dehydrogenase: HUT12_05770, HUT12_14965.
Betaine aldehyde => Betaine. Betaine aldehyde + NADP+ + H2O <=> Betaine + NADPH + 2 H+ (R02566, EC 1.2.1.8). Catalysed by betaine-aldehyde dehydrogenase: HUT12_05770, HUT12_14965.
L-Threonine <=> Glycine. L-Threonine <=> Glycine + Acetaldehyde (R00751, EC 4.1.2.48). Catalysed by threonine aldolase: HUT12_24480.
Glycine => Glyoxylate. Glycine + H2O + Oxygen <=> Glyoxylate + Ammonia + Hydrogen peroxide (R00366, EC 1.4.3.3). Catalysed by D-amino-acid oxidase: HUT12_03430, HUT12_13800.
Aminoacetone => Methylglyoxal. Aminoacetone + H2O + Oxygen <=> Methylglyoxal + Ammonia + Hydrogen peroxide (R02529, EC 1.4.3.4). Catalysed by monoamine oxidase: HUT12_18760.
Glycine <=> L-Allothreonine. L-Allothreonine <=> Glycine + Acetaldehyde (R06171, EC 4.1.2.48). Catalysed by threonine aldolase: HUT12_24480.
L-Threonine => 2-Oxobutanoate. L-Threonine <=> 2-Oxobutanoate + Ammonia (R00996, EC 4.3.1.19). Catalysed by threonine dehydratase: HUT12_04790.
L-Serine => L-Cysteine. L-Serine + Hydrogen sulfide <=> L-Cysteine + H2O (R00891, EC 4.2.1.22). Catalysed by cystathionine beta-synthase: HUT12_04725.
L-Serine => Phosphatidylserine. CDP-diacylglycerol + L-Serine <=> CMP + Phosphatidylserine (R01800, EC 2.7.8.8). Catalysed by CDP-diacylglycerol---serine O-phosphatidyltransferase: HUT12_27905.
L-Serine => L-Tryptophan. L-Serine + Indoleglycerol phosphate <=> L-Tryptophan + D-Glyceraldehyde 3-phosphate + H2O (R02722, EC 4.2.1.20). Catalysed by tryptophan synthase alpha chain: HUT12_24050, trpA (HUT12_30725); tryptophan synthase beta chain: trpB (HUT12_24055), trpB (HUT12_30720).
D-Glycerate => 2-Phospho-D-glycerate. D-Glycerate + ATP <=> 2-Phospho-D-glycerate + ADP (R08572, EC 2.7.1.165). Catalysed by glycerate 2-kinase: HUT12_24785.
2-Phospho-D-glycerate <=> 3-Phospho-D-glycerate (R01518, EC 5.4.2.11). Catalysed by 2,3-bisphosphoglycerate-dependent phosphoglycerate mutase: HUT12_29470.

Modules complete in this genome:
Cysteine biosynthesis, homocysteine + serine => cysteine (M00338)
Threonine biosynthesis, aspartate => homoserine => threonine (M00018)
Glycine cleavage system (M00621)
